Amino sugar and nucleotide sugar metabolism - Aquincola tertiaricarbonis
KEGG pathway ater00520
Organism: Aquincola tertiaricarbonis (Prokaryotes > Bacteria > Betaproteobacteria > Aquincola)
Derived from the reference map by orthology, which does not show that the pathway is active here.
Class: Metabolism > Glycan biosynthesis and metabolism

UDP-MurNAc biosynthesis, Fru-6P => UDP-MurNAc (module M00995, complete in this genome):
(1) D-Fructose 6-phosphate => D-Glucosamine 6-phosphate. L-Glutamine + D-Fructose 6-phosphate <=> L-Glutamate + D-Glucosamine 6-phosphate (R00768, EC 2.6.1.16). Catalysed by glutamine---fructose-6-phosphate transaminase (isomerizing): glmS (MW290_30070).
(2) D-Glucosamine 6-phosphate <=> alpha-D-Glucosamine 1-phosphate. alpha-D-Glucosamine 1-phosphate <=> D-Glucosamine 6-phosphate (R02060, EC 5.4.2.10). Catalysed by phosphoglucosamine mutase: glmM (MW290_25095).
(3) alpha-D-Glucosamine 1-phosphate => N-Acetyl-alpha-D-glucosamine 1-phosphate. Acetyl-CoA + alpha-D-Glucosamine 1-phosphate <=> CoA + N-Acetyl-alpha-D-glucosamine 1-phosphate (R05332, EC 2.3.1.157). Catalysed by bifunctional UDP-N-acetylglucosamine pyrophosphorylase / glucosamine-1-phosphate N-acetyltransferase: glmU (MW290_30245).
(4) N-Acetyl-alpha-D-glucosamine 1-phosphate => UDP-N-acetyl-alpha-D-glucosamine. UTP + N-Acetyl-alpha-D-glucosamine 1-phosphate <=> Diphosphate + UDP-N-acetyl-alpha-D-glucosamine (R00416, EC 2.7.7.23). Catalysed by bifunctional UDP-N-acetylglucosamine pyrophosphorylase / glucosamine-1-phosphate N-acetyltransferase: glmU.
(5) UDP-N-acetyl-alpha-D-glucosamine => UDP-N-acetyl-3-(1-carboxyvinyl)-D-glucosamine. Phosphoenolpyruvate + UDP-N-acetyl-alpha-D-glucosamine <=> UDP-N-acetyl-3-(1-carboxyvinyl)-D-glucosamine + Orthophosphate (R00660, EC 2.5.1.7). Catalysed by UDP-N-acetylglucosamine 1-carboxyvinyltransferase: murA (MW290_16340).
(6) UDP-N-acetyl-3-(1-carboxyvinyl)-D-glucosamine => UDP-N-acetylmuramate. UDP-N-acetylmuramate + NAD+ <=> UDP-N-acetyl-3-(1-carboxyvinyl)-D-glucosamine + NADH + H+ (R03191, EC 1.3.1.98). Catalysed by UDP-N-acetylmuramate dehydrogenase: murB (MW290_18025). Alternatively: UDP-N-acetylmuramate + NADP+ <=> UDP-N-acetyl-3-(1-carboxyvinyl)-D-glucosamine + NADPH + H+ (R03192, EC 1.3.1.98). Catalysed by UDP-N-acetylmuramate dehydrogenase: murB.

UDP-MurNAc biosynthesis, anhMurNAc => UDP-MurNAc (module M00996, complete in this genome):
(1) 1,6-Anhydro-N-acetyl-beta-muramate => N-Acetylmuramic acid 6-phosphate. ATP + 1,6-Anhydro-N-acetyl-beta-muramate + H2O <=> ADP + N-Acetylmuramic acid 6-phosphate (R12755, EC 2.7.1.170). Catalysed by anhydro-N-acetylmuramic acid kinase: MW290_15985.
(2) N-Acetylmuramic acid 6-phosphate => N-Acetylmuramate. N-Acetylmuramic acid 6-phosphate + H2O <=> N-Acetylmuramate + Orthophosphate (R11785, EC 3.1.3.105). Catalysed by N-acetyl-D-muramate 6-phosphate phosphatase: gph (MW290_20980).
(3) N-Acetylmuramate => N-Acetylmuramic acid alpha-1-phosphate. N-Acetylmuramate + ATP <=> N-Acetylmuramic acid alpha-1-phosphate + ADP (R11024, EC 2.7.1.221). Catalysed by N-acetylmuramate 1-kinase: MW290_29875.
(4) N-Acetylmuramic acid alpha-1-phosphate => UDP-N-acetylmuramate. N-Acetylmuramic acid alpha-1-phosphate + UTP <=> UDP-N-acetylmuramate + Diphosphate (R11025, EC 2.7.7.99). Catalysed by N-acetyl-alpha-D-muramate 1-phosphate uridylyltransferase: MW290_15750.

UDP-Glc biosynthesis, Glc => UDP-Glc (module M00549, complete in this genome):
(1) alpha-D-Glucose => alpha-D-Glucose 6-phosphate. ATP + alpha-D-Glucose <=> ADP + alpha-D-Glucose 6-phosphate (R01786, EC 2.7.1.2). Catalysed by glucokinase: MW290_07140, glk (MW290_12965).
(2) alpha-D-Glucose 6-phosphate <=> D-Glucose 1-phosphate. D-Glucose 1-phosphate <=> alpha-D-Glucose 6-phosphate (R00959, EC 5.4.2.2). Catalysed by phosphoglucomutase: MW290_26990.
(3) D-Glucose 1-phosphate <=> UDP-glucose. UTP + D-Glucose 1-phosphate <=> Diphosphate + UDP-glucose (R00289, EC 2.7.7.9). Catalysed by UTP--glucose-1-phosphate uridylyltransferase: galU (MW290_17600).

GDP-Man biosynthesis, Fru-6P => GDP-Man (module M01000, complete in this genome):
(1) D-Fructose 6-phosphate <=> D-Mannose 6-phosphate. D-Mannose 6-phosphate <=> D-Fructose 6-phosphate (R00772, EC 5.3.1.8). Catalysed by mannose-1-phosphate guanylyltransferase / mannose-6-phosphate isomerase: MW290_28490.
(2) D-Mannose 6-phosphate <=> D-Mannose 1-phosphate (R01818, EC 5.4.2.8). Catalysed by phosphomannomutase: MW290_18675.
(3) D-Mannose 1-phosphate <=> GDP-mannose. GTP + D-Mannose 1-phosphate <=> Diphosphate + GDP-mannose (R00885, EC 2.7.7.13). Catalysed by mannose-1-phosphate guanylyltransferase / mannose-6-phosphate isomerase: MW290_28490.

UDP-GlcA/GalA biosynthesis, UDP-Glc => UDP-GlcA => UDP-GalA (module M00999, complete in this genome):
(1) UDP-glucose => UDP-glucuronate. UDP-glucose + H2O + 2 NAD+ <=> UDP-glucuronate + 2 NADH + 2 H+ (R00286, EC 1.1.1.22). Catalysed by UDPglucose 6-dehydrogenase: MW290_14725.
(2) UDP-glucuronate <=> UDP-D-galacturonate (R01385, EC 5.1.3.6). Catalysed by UDP-glucuronate 4-epimerase: MW290_14720.

UDP-Galf biosynthesis, UDP-Glc => UDP-Galf (module M01004, complete in this genome):
(1) UDP-glucose <=> UDP-alpha-D-galactose (R00291, EC 5.1.3.2). Catalysed by UDP-glucose 4-epimerase: MW290_27345, galE (MW290_28485).
(2) UDP-alpha-D-galactose <=> UDP-alpha-D-galactofuranose (R00505, EC 5.4.99.9). Catalysed by UDP-galactopyranose mutase: glf (MW290_08270).

Further reactions:
UDP-glucuronate => UDP-D-xylose. UDP-glucuronate <=> UDP-D-xylose + CO2 (R01384, EC 4.1.1.35). Catalysed by UDP-glucuronate decarboxylase: MW290_08460, MW290_21500.
UDP-N-acetyl-alpha-D-glucosamine <=> UDP-N-acetyl-D-galactosamine (R00418, EC 5.1.3.7). Catalysed by UDP-N-acetylglucosamine/UDP-N-acetyl-alpha-D-glucosaminouronate 4-epimerase: MW290_15040.
UDP-N-acetyl-alpha-D-glucosamine <=> UDP-N-acetyl-D-mannosamine (R00420, EC 5.1.3.14). Catalysed by UDP-N-acetylglucosamine 2-epimerase (non-hydrolysing): wecB (MW290_11835).
N-Acetyl-D-glucosamine => N-Acetyl-alpha-D-glucosamine 1-phosphate. N-Acetyl-D-glucosamine + ATP <=> N-Acetyl-alpha-D-glucosamine 1-phosphate + ADP (R08968, EC 2.7.1.162, 2.7.1.-). Catalysed by N-acetylmuramate 1-kinase: MW290_29875.
Chitobiose => N-Acetyl-D-glucosamine. Chitobiose + H2O <=> 2 N-Acetyl-D-glucosamine (R00022, EC 3.2.1.52). Catalysed by beta-N-acetylhexosaminidase: nagZ (MW290_27135).
alpha-D-Glucose 6-phosphate <=> beta-D-Fructose 6-phosphate (R02740, EC 5.3.1.9). Catalysed by glucose-6-phosphate isomerase: pgi (MW290_16920).
alpha-D-Glucose 6-phosphate <=> D-Fructose 6-phosphate (R13199, EC 5.3.1.9). Catalysed by glucose-6-phosphate isomerase: pgi.
D-Glucose 1-phosphate <=> ADP-glucose. ATP + D-Glucose 1-phosphate <=> Diphosphate + ADP-glucose (R00948, EC 2.7.7.27). Catalysed by glucose-1-phosphate adenylyltransferase: glgC (MW290_05435).
D-Glucose 1-phosphate <=> CDP-glucose. CTP + D-Glucose 1-phosphate <=> Diphosphate + CDP-glucose (R00956, EC 2.7.7.33). Catalysed by glucose-1-phosphate cytidylyltransferase: rfbF (MW290_27280).
D-Glucose 1-phosphate => dTDP-glucose. dTTP + D-Glucose 1-phosphate <=> Diphosphate + dTDP-glucose (R02328, EC 2.7.7.24). Catalysed by glucose-1-phosphate thymidylyltransferase: rfbA (MW290_27440).
1,4-beta-D-Xylan => D-Xylose. D-Xylose + 1,4-beta-D-Xylan <=> 1,4-beta-D-Xylan + H2O (R01433, EC 3.2.1.37). Catalysed by xylan 1,4-beta-xylosidase: MW290_21720.
UDP-L-arabinose <=> UDP-L-arabinofuranose (R09009, EC 5.4.99.9). Catalysed by UDP-galactopyranose mutase: glf.
D-Mannose => D-Mannose 6-phosphate. Protein N(pi)-phospho-L-histidine + D-Mannose <=> Protein histidine + D-Mannose 6-phosphate (R02630, EC 2.7.1.191). Catalysed by mannose PTS system EIIA component: MW290_16515.
GDP-mannose => GDP-D-mannuronate. GDP-mannose + H2O + 2 NAD+ <=> GDP-D-mannuronate + 2 NADH + 2 H+ (R00880, EC 1.1.1.132). Catalysed by GDP-mannose 6-dehydrogenase: MW290_14625.
D-Fructose => D-Fructose 6-phosphate. ATP + D-Fructose <=> ADP + D-Fructose 6-phosphate (R00760, EC 2.7.1.4). Catalysed by fructokinase: MW290_28365.

Modules complete in this genome:
UDP-Glc biosynthesis, Glc => UDP-Glc (M00549)
UDP-GlcNAc biosynthesis, prokaryotes, Fru-6P => UDP-GlcNAc (M00909)
UDP-MurNAc biosynthesis, Fru-6P => UDP-MurNAc (M00995)
UDP-GlcA/GalA biosynthesis, UDP-Glc => UDP-GlcA => UDP-GalA (M00999)
UDP-MurNAc biosynthesis, anhMurNAc => UDP-MurNAc (M00996)
UDP-Galf biosynthesis, UDP-Glc => UDP-Galf (M01004)
GDP-Man biosynthesis, Fru-6P => GDP-Man (M01000)
